MapMan bin: RNA processing > RNA surveillance > exosome complex > EXO9 core complex > component RRP4
Species: Fragaria vesca
Database: MapMan bin assignment (PLAZA 5.0)
Identifier: 16.4.1.1.7
Parent bin: RNA processing > RNA surveillance > exosome complex > EXO9 core complex

Genes assigned to this bin (1):
- FvH4_2g24140
